Pathway: Glycosylphosphatidylinositol (GPI)-anchor biosynthesis - Fusarium falciforme
KEGG pathway ffc00563
Organism: Fusarium falciforme (Eukaryotes > Fungi > Ascomycetes > Sordariomycetes)
Derived from the reference map by orthology, which does not show that the pathway is active here.
Class: Metabolism > Glycan biosynthesis and metabolism

GPI-anchor biosynthesis, core oligosaccharide (module M00065, partly present)
Step 1: 1-Phosphatidyl-D-myo-inositol => (GlcNAc)1 (Ino-P)1. UDP-N-acetyl-D-glucosamine + 1-Phosphatidyl-D-myo-inositol <=> UDP + G00143 (R05916, EC 2.4.1.198). Catalysed by phosphatidylinositol N-acetylglucosaminyltransferase subunit A: NCS54_00130900; phosphatidylinositol N-acetylglucosaminyltransferase subunit H: NCS54_00657400; phosphatidylinositol N-acetylglucosaminyltransferase subunit C: NCS54_00412100; phosphatidylinositol N-acetylglucosaminyltransferase subunit Q: NCS54_00541200; phosphatidylinositol N-acetylglucosaminyltransferase subunit P: NCS54_00140800; dolichol phosphate-mannose biosynthesis regulatory protein: NCS54_00591700.
Step 2: (GlcNAc)1 (Ino-P)1 => (GlcN)1 (Ino-P)1. G00143 + H2O <=> G00144 + Acetate (R05917, EC 3.5.1.89). Catalysed by N-acetylglucosaminylphosphatidylinositol deacetylase: NCS54_00829700.
Step 3: (GlcN)1 (Ino-P)1 => (GlcN)1 (Ino(acyl)-P)1. G00144 + Palmitoyl-CoA <=> G00145 + CoA (R05918, EC 2.3.-.-). Catalysed by glucosaminylphosphatidylinositol acyltransferase: NCS54_00149400.
Step 4: (GlcN)1 (Ino(acyl)-P)1 => (GlcN)1 (Ino(acyl)-P)1 (Man)1. Dolichyl phosphate D-mannose + G00145 <=> Dolichyl phosphate + G00146 (R05919, EC 2.4.1.-). Catalysed by GPI mannosyltransferase 1 subunit M: NCS54_00166700.
Step 5: (GlcN)1 (Ino(acyl)-P)1 (Man)1 <=> (GlcN)1 (Ino(acyl)-P)1 (Man)2. G00146 + Dolichyl phosphate D-mannose <=> G13128 + Dolichyl phosphate (R12350, EC 2.4.1.-). Catalysed by GPI mannosyltransferase 2: NCS54_00305300.
Step 6: (GlcN)1 (Ino(acyl)-P)1 (Man)2 <=> (GlcN)1 (Ino(acyl)-P)1 (Man)2 (EtN)1 (P)1. G13128 + Phosphatidylethanolamine <=> G00148 + 1,2-Diacyl-sn-glycerol (R12351, EC 2.7.-.-). Catalysed by GPI ethanolamine phosphate transferase 1: NCS54_01266800.
Step 7: (GlcN)1 (Ino(acyl)-P)1 (Man)2 (EtN)1 (P)1 => (GlcN)1 (Ino(acyl)-P)1 (Man)3 (EtN)1 (P)1. Dolichyl phosphate D-mannose + G00148 <=> Dolichyl phosphate + G00149 (R05922, EC 2.4.1.-). Catalysed by GPI mannosyltransferase 3: NCS54_01036500.
Step 8: (GlcN)1 (Ino(acyl)-P)1 (Man)3 (EtN)1 (P)1 => (GlcN)1 (Ino(acyl)-P)1 (Man)3 (EtN)2 (P)2. Phosphatidylethanolamine + G00149 <=> 1,2-Diacyl-sn-glycerol + G13044 (R08107, EC 2.7.-.-). Catalysed by GPI ethanolamine phosphate transferase 2/3 subunit F: NCS54_00715600; GPI ethanolamine phosphate transferase 3 subunit O: NCS54_01031500.
Step 9: (GlcN)1 (Ino(acyl)-P)1 (Man)3 (EtN)2 (P)2 => (GlcN)1 (Ino(acyl)-P)1 (Man)3 (EtN)3 (P)3. Phosphatidylethanolamine + G13044 <=> 1,2-Diacyl-sn-glycerol + G13152 (R12702, EC 2.7.-.-). Catalysed by GPI ethanolamine phosphate transferase 2/3 subunit F: NCS54_00715600; ethanolamine phosphate transferase 2 subunit G: NCS54_00845600.

GPI-anchor remodeling (module M00983, partly present)
Step 1: C22970 => C22971. C22970 + H2O <=> C22971 + Hexadecanoic acid (R13398, EC 3.-.-.-). Catalysed by GPI inositol-deacylase: NCS54_01266200.
Step 2: C22971 => C22963. C22971 + H2O <=> C22963 + Ethanolamine phosphate (R13399, EC 3.1.-.-). Catalysed by ethanolamine phosphate phosphodiesterase: NCS54_00163500, NCS54_01211700.
Step 3: C22963 => C22964. C22963 + H2O <=> C22964 + Unsaturated fatty acid (R13394, EC 3.1.1.-). Catalysed by post-GPI attachment to proteins factor 3: NCS54_00071600.
Step 4: C22964 => C22965. Reaction R13396. No gene is listed for this step.

Further reactions
Dolichyl phosphate D-mannose + (GlcN)1 (Ino(acyl)-P)1 (Man)3 (EtN)1 (P)1 => (GlcN)1 (Ino(acyl)-P)1 (Man)4 (EtN)1 (P)1. Dolichyl phosphate D-mannose + G00149 <=> Dolichyl phosphate + G00140 (R07129, EC 2.4.1.-). Catalysed by GPI mannosyltransferase 4: NCS54_00568900.
(GlcN)1 (Ino(acyl)-P)1 (Man)4 (EtN)1 (P)1 + Phosphatidylethanolamine => (GlcN)1 (Ino(acyl)-P)1 (Man)4 (EtN)2 (P)2. Phosphatidylethanolamine + G00140 <=> 1,2-Diacyl-sn-glycerol + G00141 (R05923, EC 2.7.-.-). Catalysed by GPI ethanolamine phosphate transferase 2/3 subunit F: NCS54_00715600; GPI ethanolamine phosphate transferase 3 subunit O: NCS54_01031500.
(GlcN)1 (Ino(acyl)-P)1 (Man)4 (EtN)2 (P)2 + Phosphatidylethanolamine => (GlcN)1 (Ino(acyl)-P)1 (Man)4 (EtN)3 (P)3. Phosphatidylethanolamine + G00141 <=> 1,2-Diacyl-sn-glycerol + G00151 (R05924, EC 2.7.-.-). Catalysed by GPI ethanolamine phosphate transferase 2/3 subunit F: NCS54_00715600; ethanolamine phosphate transferase 2 subunit G: NCS54_00845600.
C22972 => Hexadecanoic acid + C22966. C22972 + H2O <=> C22966 + Hexadecanoic acid (R12687, EC 3.-.-.-). Catalysed by GPI inositol-deacylase: NCS54_01266200.
C22966 => C22967. C22966 + H2O <=> C22967 + Unsaturated fatty acid (R13395, EC 3.1.1.-). Catalysed by post-GPI attachment to proteins factor 3: NCS54_00071600.
Cerotoyl-CoA + C22967 => C22968. C22967 + Cerotoyl-CoA <=> C22968 + CoA (R13397). Catalysed by membrane-bound O-acyltransferase GUP1_2: NCS54_00171100.
(GlcN)1 (Man)4 (EtN)1 (P)1 (protein)1 (Cer)1 (Ino-P)1 => (GlcN)1 (Man)5 (EtN)1 (P)1 (protein)1 (Cer)1 (Ino-P)1. GDP-D-mannose + G13356 <=> GDP + G13357 (R13393, EC 2.4.1.-). Catalysed by alpha1,3-mannosyltransferase: NCS54_00090200.

Other genes on the map
NCS54_00507400: Hypothetical protein [K05289]
NCS54_00279400: GPI-anchor transamidase [K05290]
NCS54_01111500: Hypothetical protein [K05291]
NCS54_00322100: Hypothetical protein [K05292]
NCS54_00148500: Hypothetical protein [K05293]
NCS54_00542700: Hypothetical protein [K27881]
